Lipopolysaccharide biosynthesis - Mesorhizobium mediterraneum
KEGG pathway mmei00540
Organism: Mesorhizobium mediterraneum (Prokaryotes > Bacteria > Alphaproteobacteria > Mesorhizobium)
Projected from a reference pathway through KEGG orthologs, so not all of it need apply to this organism.
Class: Metabolism > Glycan biosynthesis and metabolism

Lipopolysaccharide (LPS) is the major component of the outer membrane of Gram-negative bacteria consisting of three domains: a hydrophobic anchor called lipid A, a non-repeating core oligosaccharide (OS) and a repetitive glycan polymer called O-antigen or O-polysaccharide (O-PS). The enzymes for the biosynthesis of lipid A are well conserved among Gram-negative bacterial species. The core OS connecting lipid A with O-antigen is divided into inner and outer parts. Five core types, K-12 and R1-R4, are identified in Escherichia coli, with the common inner part composed of Kdo (ketodeoxyoctulosonic acid) and Hep (heptose) residues and the outer part made of various sugar residues. O-antigen is the most variable part used for serotyping of pathogenic Escherichia coli, where about 170 types are known. All three domains are involved in toxicity, pathogenicity, antimicrobial resistance and other activities.

## KDO2-lipid A biosynthesis, Raetz pathway, LpxL-LpxM type (module M00060, partly present)
1. UDP-N-acetyl-alpha-D-glucosamine => UDP-3-O-(3-hydroxytetradecanoyl)-N-acetylglucosamine. (3R)-3-Hydroxytetradecanoyl-[acyl-carrier protein] + UDP-N-acetyl-alpha-D-glucosamine <=> Acyl-carrier protein + UDP-3-O-(3-hydroxytetradecanoyl)-N-acetylglucosamine (R04567, EC 2.3.1.129). Catalysed by UDP-N-acetylglucosamine acyltransferase: lpxA (LRP31_20365).
2. UDP-3-O-(3-hydroxytetradecanoyl)-N-acetylglucosamine => UDP-3-O-(3-hydroxytetradecanoyl)-D-glucosamine. UDP-3-O-(3-hydroxytetradecanoyl)-N-acetylglucosamine + H2O <=> UDP-3-O-(3-hydroxytetradecanoyl)-D-glucosamine + Acetate (R04587, EC 3.5.1.108). Catalysed by UDP-3-O-[3-hydroxymyristoyl] N-acetylglucosamine deacetylase: lpxC (LRP31_17135).
3. UDP-3-O-(3-hydroxytetradecanoyl)-D-glucosamine => UDP-2,3-bis(3-hydroxytetradecanoyl)glucosamine. UDP-3-O-(3-hydroxytetradecanoyl)-D-glucosamine + (3R)-3-Hydroxytetradecanoyl-[acyl-carrier protein] <=> UDP-2,3-bis(3-hydroxytetradecanoyl)glucosamine + Acyl-carrier protein (R04550, EC 2.3.1.191). Catalysed by UDP-3-O-[3-hydroxymyristoyl] glucosamine N-acyltransferase: lpxD (LRP31_20355).
4. UDP-2,3-bis(3-hydroxytetradecanoyl)glucosamine => Lipid X. UDP-2,3-bis(3-hydroxytetradecanoyl)glucosamine + H2O <=> UMP + Lipid X (R04549, EC 3.6.1.54). Catalysed by UDP-2,3-diacylglucosamine hydrolase: lpxI (LRP31_20370).
5. UDP-2,3-bis(3-hydroxytetradecanoyl)glucosamine + Lipid X => Lipid A disaccharide. UDP-2,3-bis(3-hydroxytetradecanoyl)glucosamine + Lipid X <=> UDP + Lipid A disaccharide (R04606, EC 2.4.1.182). Catalysed by lipid-A-disaccharide synthase: lpxB (LRP31_20375).
6. Lipid A disaccharide => 2,3,2'3'-Tetrakis(3-hydroxytetradecanoyl)-D-glucosaminyl-1,6-beta-D-glucosamine 1,4'-bisphosphate. ATP + Lipid A disaccharide <=> ADP + 2,3,2'3'-Tetrakis(3-hydroxytetradecanoyl)-D-glucosaminyl-1,6-beta-D-glucosamine 1,4'-bisphosphate (R04657, EC 2.7.1.130). Catalysed by tetraacyldisaccharide 4'-kinase: lpxK (LRP31_24655).
7. 2,3,2'3'-Tetrakis(3-hydroxytetradecanoyl)-D-glucosaminyl-1,6-beta-D-glucosamine 1,4'-bisphosphate => 3-Deoxy-D-manno-octulosonyl-lipid IV(A). 2,3,2'3'-Tetrakis(3-hydroxytetradecanoyl)-D-glucosaminyl-1,6-beta-D-glucosamine 1,4'-bisphosphate + CMP-3-deoxy-D-manno-octulosonate <=> 3-Deoxy-D-manno-octulosonyl-lipid IV(A) + CMP (R04658, EC 2.4.99.12). Catalysed by 3-deoxy-D-manno-octulosonic-acid transferase: waaA (LRP31_24660).
8. 3-Deoxy-D-manno-octulosonyl-lipid IV(A) => KDO2-lipid IVA. 3-Deoxy-D-manno-octulosonyl-lipid IV(A) + CMP-3-deoxy-D-manno-octulosonate <=> KDO2-lipid IVA + CMP (R05074, EC 2.4.99.13). Catalysed by 3-deoxy-D-manno-octulosonic-acid transferase: waaA.
9. KDO2-lipid IVA => Lauroyl-KDO2-lipid IV(A). Dodecanoyl-[acyl-carrier protein] + KDO2-lipid IVA <=> Lauroyl-KDO2-lipid IV(A) + Acyl-carrier protein (R05146, EC 2.3.1.241). Catalysed by Kdo2-lipid IVA lauroyltransferase/acyltransferase: LRP31_18390.
10. Lauroyl-KDO2-lipid IV(A) => KDO2-lipid A. Reaction R05075. No gene is listed for this step.

## Further reactions
D-Arabinose 5-phosphate => 3-Deoxy-D-manno-octulosonate 8-phosphate. 3-Deoxy-D-manno-octulosonate 8-phosphate + Orthophosphate <=> Phosphoenolpyruvate + D-Arabinose 5-phosphate + H2O (R03254, EC 2.5.1.55). Catalysed by 2-dehydro-3-deoxyphosphooctonate aldolase (KDO 8-P synthase): kdsA (LRP31_22005).
3-Deoxy-D-manno-octulosonate => CMP-3-deoxy-D-manno-octulosonate. CTP + 3-Deoxy-D-manno-octulosonate <=> Diphosphate + CMP-3-deoxy-D-manno-octulosonate (R03351, EC 2.7.7.38). Catalysed by 3-deoxy-manno-octulosonate cytidylyltransferase (CMP-KDO synthetase): LRP31_00380.
Sedoheptulose 7-phosphate <=> D-glycero-beta-D-manno-Heptose 7-phosphate (R05645, EC 5.3.1.28). Catalysed by D-sedoheptulose 7-phosphate isomerase: LRP31_13170.
D-glycero-beta-D-manno-Heptose 7-phosphate => D-glycero-beta-D-manno-Heptose 1,7-bisphosphate. ATP + D-glycero-beta-D-manno-Heptose 7-phosphate <=> ADP + D-glycero-beta-D-manno-Heptose 1,7-bisphosphate (R05646, EC 2.7.1.167). Catalysed by D-beta-D-heptose 7-phosphate kinase / D-beta-D-heptose 1-phosphate adenosyltransferase: rfaE1 (LRP31_13165).
D-glycero-beta-D-manno-Heptose 1-phosphate => ADP-D-glycero-beta-D-manno-heptose. ATP + D-glycero-beta-D-manno-Heptose 1-phosphate <=> Diphosphate + ADP-D-glycero-beta-D-manno-heptose (R05644, EC 2.7.7.70). Catalysed by D-beta-D-heptose 7-phosphate kinase / D-beta-D-heptose 1-phosphate adenosyltransferase: rfaE1.
ADP-D-glycero-beta-D-manno-heptose <=> ADP-L-glycero-beta-D-manno-heptose (R05176, EC 5.1.3.20). Catalysed by ADP-L-glycero-D-manno-heptose 6-epimerase: rfaD (LRP31_13155).
Sedoheptulose 7-phosphate <=> D-glycero-alpha-D-manno-Heptose 7-phosphate (R09769, EC 5.3.1.28). Catalysed by D-sedoheptulose 7-phosphate isomerase: LRP31_13170.
Octadecanoyl-[acyl-carrier protein] + H. pylori KDO2-lipid IVA <=> Stearoyl-KDO2-lipid IVA + Acyl-carrier protein (R12193, EC 2.3.1.-). Catalysed by Kdo2-lipid IVA lauroyltransferase/acyltransferase: LRP31_18390.
D-Arabinose 5-phosphate <=> D-Ribulose 5-phosphate (R01530, EC 5.3.1.13). Catalysed by arabinose-5-phosphate isomerase: LRP31_11755.
3-Deoxy-D-manno-octulosonyl-lipid IV(A) + CMP-3-deoxy-D-manno-octulosonate <=> Di[3-deoxy-D-manno-octulosonyl]-lipid IV(A) + CMP (R06285, EC 2.4.99.13). Catalysed by 3-deoxy-D-manno-octulosonic-acid transferase: waaA.

## Other genes on the map
waaC (LRP31_13145): lipopolysaccharide heptosyltransferase I [K02841; EC 2.4.99.23]
waaF (LRP31_13150): lipopolysaccharide heptosyltransferase II [K02843; EC 2.4.99.24]
LRP31_28650: O-antigen ligase family protein [K02847; EC 2.4.99.26]
